Organism: Solanum lycopersicum
Source: MapMan bin assignment (MapMan store resource 539)

Genes assigned to this bin (1):
- LeVP3 (pyrophosphate-energized membrane proton pump 3-like)

MapMan bin: Solute transport > primary active transport > VHP PPase family > proton-translocating pyrophosphatase (VHP2)
Identifier: 24.1.4.2
Parent bin: Solute transport > primary active transport > VHP PPase family
